Chondroitin sulfate biosynthesis in Paramormyrops kingsleyae

Class: Glycan metabolism. Proteins placed by automatic annotation (unreviewed entries).

Member: protein xylosyltransferase (EC 2.4.2.26). Genes: ENSPKIG00000019800.1 (A0A3B3Q4M7), ENSPKIG00000009209.1 (A0A3B3S920), ENSPKIG00000010486.1 (A0A3B3SFH1)
  L-seryl-[protein] + UDP-alpha-D-xylose = 3-O-(beta-D-xylosyl)-L-seryl-[protein] + UDP + H(+) [RHEA:50192]
